A KEGG organism pathway
Organism: Candidatus Midichloria mitochondrii (Prokaryotes > Bacteria > Alphaproteobacteria > Midichloria)
Projected from a reference pathway through KEGG orthologs, so not all of it need apply to this organism.

Reaction sequence 1 (genes listed for only part of it)
1) Acetyl-CoA => Pyruvate. Reaction R01196 or R10866. No gene is listed for this step.
2) Pyruvate => Phosphoenolpyruvate. ATP + Pyruvate + Orthophosphate <=> AMP + Phosphoenolpyruvate + Diphosphate (R00206, EC 2.7.9.1). Catalysed by pyruvate, orthophosphate dikinase: ppsA (midi_00250).
3) Phosphoenolpyruvate => Oxaloacetate. Reaction R00345. No gene is listed for this step.
4) Oxaloacetate => (S)-Malate. (S)-Malate + NAD+ <=> Oxaloacetate + NADH + H+ (R00342, EC 1.1.1.37). Catalysed by malate dehydrogenase: mdh (midi_00923).
5) (S)-Malate <=> Fumarate. (S)-Malate <=> Fumarate + H2O (R01082, EC 4.2.1.2). Catalysed by fumarate hydratase, class II: fumC (midi_00835).
6) Fumarate <=> Succinate. Quinone + Succinate <=> Hydroquinone + Fumarate (R02164, EC 1.3.5.1). Catalysed by succinate dehydrogenase flavoprotein subunit: sdhA (midi_00994); succinate dehydrogenase iron-sulfur subunit: sdhB (midi_00133); succinate dehydrogenase cytochrome b subunit: sdhC (midi_00996); succinate dehydrogenase membrane anchor subunit: sdhD (midi_00995).
7) Succinate => Succinyl-CoA. ATP + Succinate + CoA <=> ADP + Orthophosphate + Succinyl-CoA (R00405, EC 6.2.1.5). Catalysed by succinyl-CoA synthetase alpha subunit: sucD (midi_00873); succinyl-CoA synthetase beta subunit: sucC (midi_00874).
8) Succinyl-CoA => 2-Oxoglutarate. Reaction R01197. No gene is listed for this step.
9) 2-Oxoglutarate => Isocitrate. Isocitrate + NADP+ <=> 2-Oxoglutarate + CO2 + NADPH + H+ (R00267, EC 1.1.1.42). Catalysed by isocitrate dehydrogenase: leuB (midi_00671).
10) Isocitrate => cis-Aconitate. Isocitrate <=> cis-Aconitate + H2O (R01900, EC 4.2.1.3). Catalysed by aconitate hydratase A / 2-methylisocitrate dehydratase: acnA (midi_00310).
11) cis-Aconitate => Citrate. Citrate <=> cis-Aconitate + H2O (R01325, EC 4.2.1.3). Catalysed by aconitate hydratase A / 2-methylisocitrate dehydratase: acnA.
12) Citrate => (3S)-Citryl-CoA. Reaction R01322. No gene is listed for this step.
13) (3S)-Citryl-CoA => Oxaloacetate + Acetyl-CoA. Reaction R00354. No gene is listed for this step.

Further reactions
  10-Formyltetrahydrofolate => 5,10-Methenyltetrahydrofolate. 5,10-Methenyltetrahydrofolate + H2O <=> 10-Formyltetrahydrofolate + H+ (R01655, EC 3.5.4.9). Catalysed by methylenetetrahydrofolate dehydrogenase (NADP+) / methenyltetrahydrofolate cyclohydrolase: folD (midi_00572).
  5,10-Methenyltetrahydrofolate => 5,10-Methylenetetrahydrofolate. 5,10-Methylenetetrahydrofolate + NADP+ <=> 5,10-Methenyltetrahydrofolate + NADPH (R01220, EC 1.5.1.5). Catalysed by methylenetetrahydrofolate dehydrogenase (NADP+) / methenyltetrahydrofolate cyclohydrolase: folD.

This pathway is Carbon fixation pathways in prokaryotes - Candidatus Midichloria mitochondrii.
KEGG pathway mmn00720
Class: Metabolism > Energy metabolism
